A KEGG organism pathway
Organism: Fusarium venenatum (Eukaryotes > Fungi > Ascomycetes > Sordariomycetes)
Derived from the reference map by orthology, which does not show that the pathway is active here.

## Interactions and regulation (reference wiring, genes placed by orthology)
  Key: -> activation, -| inhibition, => induced expression, =| repressed expression, --- binding, -+- dissociation, ..> indirect effect, -/- lost interaction, ... state change.
  4-Aminobutanoate is linked to FVRRES_00345 [SLC6A1]/FVRRES_07317 [SLC6A1] (relation type not given)
  4-Aminobutanoate is linked to FVRRES_02916 [SLC32A] (relation type not given)
  Glycine is linked to FVRRES_02916 [SLC32A] (relation type not given)

## Genes
  FVRRES_13057: uncharacterized protein [K02677; EC 2.7.11.13]
  FVRRES_05373: uncharacterized protein [K04345; EC 2.7.11.11]
  FVRRES_12047: uncharacterized protein [K04345; EC 2.7.11.11]
  FVRRES_08681: uncharacterized protein [K04630]
  FVRRES_13106: uncharacterized protein [K04630]
  FVRRES_07159: uncharacterized protein [K04536]
  FVRRES_00345: uncharacterized protein [K05034]
  FVRRES_07317: uncharacterized protein [K05034]
  FVRRES_02916: uncharacterized protein [K15015]

This pathway is Neuroactive ligand signaling - Fusarium venenatum.
KEGG pathway fvn04082
Class: Environmental Information Processing > Signaling molecules and interaction

Neuroactive ligand signaling is a process where receptors and ligands on the cell membrane initiate intracellular signaling pathways. It plays a crucial role in the development of various brain disorders.
